A KEGG organism pathway
Organism: Sporomusa rhizae (Prokaryotes > Bacteria > other Bacillota > Sporomusa)
The steps and any description are KEGG's general ones. This genome's genes are matched to them by orthology.
Only part of this genome's gene assignments is listed here.

[Reactions]
* 2-Deoxy-5-keto-D-gluconic acid => 2-Deoxy-5-keto-D-gluconic acid 6-phosphate. 2-Deoxy-5-keto-D-gluconic acid + ATP <=> 2-Deoxy-5-keto-D-gluconic acid 6-phosphate + ADP (R05661, EC 2.7.1.92). Catalysed by 5-dehydro-2-deoxygluconokinase: iolC (SRRS_12200).

The pathway described above: Inositol phosphate metabolism - Sporomusa rhizae
KEGG pathway srha00562
Class: Metabolism > Carbohydrate metabolism
